NPTX1
Organism: Equus caballus

Receptors in cell-cell communication lists:
GRIA4: listed by ConnectomeDB2025; inferred from the human pair; PMID 17610819
NPTXR: listed by ConnectomeDB2025; inferred from the human pair; PMID 9261167